S-adenosyl-L-methionine biosynthesis in Mesorhizobium denitrificans

Class: Amino-acid biosynthesis. Proteins placed by automatic annotation (unreviewed entries).

Other members. Genes: DY251_06430 (A0A371XH98)
